Fructose and mannose metabolism - Paraphotobacterium marinum
KEGG pathway pmai00051
Organism: Paraphotobacterium marinum (Prokaryotes > Bacteria > other Gammaproteobacteria > Paraphotobacterium)
Genes are placed on KEGG's reference pathway by orthology. The organism may not use every step.
Class: Metabolism > Carbohydrate metabolism

GDP-Man biosynthesis, Fru-6P => GDP-Man (module M01000, partly present)
1) D-Fructose 6-phosphate <=> D-Mannose 6-phosphate. D-Mannose 6-phosphate <=> D-Fructose 6-phosphate (R00772, EC 5.3.1.8). Catalysed by mannose-6-phosphate isomerase: manA (CF386_07125).
2) D-Mannose 6-phosphate <=> D-Mannose 1-phosphate (R01818, EC 5.4.2.8). Catalysed by phosphomannomutase: CF386_11355.
3) D-Mannose 1-phosphate => GDP-mannose. Reaction R00885. No gene is listed for this step.

Further reactions
* D-Fructose => D-Fructose 6-phosphate. ATP + D-Fructose <=> ADP + D-Fructose 6-phosphate (R00760, EC 2.7.1.4). Catalysed by fructokinase: CF386_11155.
* D-Fructose 1,6-bisphosphate => D-Fructose 6-phosphate. D-Fructose 1,6-bisphosphate + H2O <=> D-Fructose 6-phosphate + Orthophosphate (R00762, EC 3.1.3.11). Catalysed by fructose-1,6-bisphosphatase II: glpX (CF386_02730); fructose-1,6-bisphosphatase I: CF386_04225.
* D-Glyceraldehyde 3-phosphate <=> Glycerone phosphate (R01015, EC 5.3.1.1). Catalysed by triosephosphate isomerase (TIM): CF386_02740.
* L-Fucose => L-Fucono-1,5-lactone. L-Fucose + NAD+ <=> L-Fucono-1,5-lactone + NADH + H+ (R08926, EC 1.1.1.122). Catalysed by D-threo-aldose 1-dehydrogenase: CF386_06455, CF386_09425, CF386_12430.
* L-Fucono-1,5-lactone => L-Fuconate. L-Fucono-1,5-lactone + H2O <=> L-Fuconate (R10689, EC 3.1.1.120). Catalysed by L-fucono-1,5-lactonase: CF386_06450.
* L-Fuconate => 2-Dehydro-3-deoxy-L-fuconate. L-Fuconate <=> 2-Dehydro-3-deoxy-L-fuconate + H2O (R03688, EC 4.2.1.68). Catalysed by L-fuconate dehydratase: CF386_09415.
* D-Mannitol 1-phosphate <=> D-Fructose 6-phosphate. D-Mannitol 1-phosphate + NAD+ <=> D-Fructose 6-phosphate + NADH + H+ (R00758, EC 1.1.1.17). Catalysed by mannitol-1-phosphate 5-dehydrogenase: CF386_11205.
* D-Mannitol 1-phosphate <=> Mannitol. D-Mannitol 1-phosphate + H2O <=> Mannitol + Orthophosphate (R02167, EC 3.1.3.22). Catalysed by mannitol-1-/sugar-/sorbitol-6-phosphatase: CF386_09380.
* Mannitol => D-Mannitol 1-phosphate. Protein N(pi)-phospho-L-histidine + Mannitol <=> Protein histidine + D-Mannitol 1-phosphate (R02704, EC 2.7.1.197). Catalysed by mannitol PTS system EIICBA or EIICB component: CF386_11200.
